# Styrene degradation - Microcella humidisoli
KEGG pathway mhum00643
Organism: Microcella humidisoli (Prokaryotes > Bacteria > Actinomycetota > Microcella)
The steps and any description are KEGG's general ones. This genome's genes are matched to them by orthology.
Class: Metabolism > Xenobiotics biodegradation and metabolism

[Reactions]
* Acrylamide => Acrylic acid. Acrylic acid + Ammonia <=> Acrylamide + H2O (R05551, EC 3.5.1.4). Catalysed by amidase: NNL39_00790, NNL39_07695, NNL39_08860.
* 3-Vinylcatechol => 2-Hydroxy-6-oxoocta-2,4,7-trienoate. 3-Vinylcatechol + Oxygen <=> 2-Hydroxy-6-oxoocta-2,4,7-trienoate (R05404, EC 1.13.11.2). Catalysed by catechol 2,3-dioxygenase: NNL39_04565.
* 2-Phenylacetamide => Phenylacetic acid. 2-Phenylacetamide + H2O <=> Phenylacetic acid + Ammonia (R02540, EC 3.5.1.4). Catalysed by amidase: NNL39_00790, NNL39_07695, NNL39_08860.
